EMBL GEMs Microbacterium sediminis YLB 01: Starch and sucrose metabolism
Organism: Microbacterium sediminis YLB 01
3 reactions and 4 genes.
The model file names no subsystems; reactions are grouped by the subsystem or pathway that their identifiers have in BiGG, VMH, KEGG or MetaCyc, so a group may be only a fragment of its pathway.

1. Beta-glucosidase, EC 3.2.1.74
   H2O + Cellobiose => 2 D-Glucose  (cytosol)
   Genes: WP_067027204.1 or WP_083990967.1

2. Alpha glucosidase, EC 3.2.1.20
   H2O + Maltose => 2 D-Glucose  (cytosol)
   Genes: WP_067027664.1

3. Maltose phosphorylase, EC 2.4.1.8
   Maltose + Phosphate => D-Glucose + Beta D Glucose 1 phosphate  (cytosol)
   Genes: WP_067027511.1